# Nicotinate and nicotinamide metabolism - Corynebacterium jeikeium
KEGG pathway cjk00760
Organism: Corynebacterium jeikeium (Prokaryotes > Bacteria > Actinomycetota > Corynebacterium)
The steps and any description are KEGG's general ones. This genome's genes are matched to them by orthology.
Class: Metabolism > Metabolism of cofactors and vitamins

[NAD biosynthesis, aspartate => quinolinate => NAD (module M00115, partly present)]
1) L-Aspartate => Iminoaspartate. Reaction R00481 or R07410 or R07407. No gene is listed for this step.
2) Iminoaspartate => Quinolinate. Quinolinate + 2 H2O + Orthophosphate <=> Iminoaspartate + Glycerone phosphate (R04292, EC 2.5.1.72). Catalysed by quinolinate synthase: nadA (jk0783).
3) Quinolinate => Nicotinate D-ribonucleotide. Nicotinate D-ribonucleotide + Diphosphate + CO2 <=> Quinolinate + 5-Phospho-alpha-D-ribose 1-diphosphate (R03348, EC 2.4.2.19). Catalysed by nicotinate-nucleotide pyrophosphorylase (carboxylating): nadC (jk0784).
4) Nicotinate D-ribonucleotide <=> Deamino-NAD+. ATP + Nicotinate D-ribonucleotide <=> Diphosphate + Deamino-NAD+ (R03005, EC 2.7.7.18). Catalysed by nicotinate-nucleotide adenylyltransferase: nadD (jk0567).
5) Deamino-NAD+ => NAD+. ATP + Deamino-NAD+ + Ammonia <=> AMP + Diphosphate + NAD+ (R00189, EC 6.3.1.5). Catalysed by NAD+ synthase: nadE (jk0474).

[Further reactions]
- Succinate semialdehyde => Succinate. Succinate semialdehyde + NAD+ + H2O <=> Succinate + NADH + H+ (R00713, EC 1.2.1.16). Catalysed by succinate-semialdehyde dehydrogenase / glutarate-semialdehyde dehydrogenase: jk0450, jk1473.
- Succinate semialdehyde => Succinate. Succinate semialdehyde + NADP+ + H2O <=> Succinate + NADPH + H+ (R00714, EC 1.2.1.16, 1.2.1.79). Catalysed by succinate-semialdehyde dehydrogenase / glutarate-semialdehyde dehydrogenase: jk0450, jk1473.
- Nicotinate D-ribonucleotide <=> Nicotinate. Nicotinate D-ribonucleotide + Diphosphate + ADP + Orthophosphate <=> Nicotinate + 5-Phospho-alpha-D-ribose 1-diphosphate + ATP + H2O + H+ (R01724, EC 6.3.4.21). Catalysed by nicotinate phosphoribosyltransferase: jk0492.
- Nicotinate D-ribonucleotide => Nicotinate D-ribonucleoside. Nicotinate D-ribonucleotide + H2O <=> Nicotinate D-ribonucleoside + Orthophosphate (R03346, EC 3.1.3.5). Catalysed by 5'-nucleotidase: jk1044.
- Nicotinate D-ribonucleoside <=> Nicotinate. Nicotinate D-ribonucleoside + Orthophosphate <=> Nicotinate + alpha-D-Ribose 1-phosphate + H+ (R02295, EC 2.4.2.1). Catalysed by purine-nucleoside phosphorylase: deoD (jk1674).
- Nicotinamide => Nicotinate. Nicotinamide + H2O <=> Nicotinate + Ammonia (R01268, EC 3.5.1.19). Catalysed by nicotinamidase/pyrazinamidase: pncA (jk1464).
- Nicotinamide D-ribonucleotide <=> NAD+. ATP + Nicotinamide D-ribonucleotide <=> Diphosphate + NAD+ (R00137, EC 2.7.7.18). Catalysed by nicotinate-nucleotide adenylyltransferase: nadD.
- NAD+ => NADP+. ATP + NAD+ <=> ADP + NADP+ (R00104, EC 2.7.1.23). Catalysed by NAD+ kinase: ppnK (jk0865).
- NAD+ => Nicotinamide. NAD+ + Histone N6-acetyl-L-lysine + H2O <=> Nicotinamide + Histone-L-lysine + O-Acetyl-ADP-ribose + H+ (R10633, EC 2.3.1.286). Catalysed by NAD-dependent protein deacetylase/lipoamidase: jk0065.
- NAD+ => Nicotinamide. NAD+ + Protein N6-acetyl-L-lysine + H2O <=> Nicotinamide + Protein lysine + O-Acetyl-ADP-ribose + H+ (R10634, EC 2.3.1.286). Catalysed by NAD-dependent protein deacetylase/lipoamidase: jk0065.
- Nicotinamide D-ribonucleotide => Nicotinate D-ribonucleotide. Nicotinamide D-ribonucleotide + H2O <=> Nicotinate D-ribonucleotide + Ammonia (R02322, EC 3.5.1.42). Catalysed by nicotinamide-nucleotide amidase: jk1123.
- Nicotinamide D-ribonucleotide => Nicotinamide-beta-riboside. Nicotinamide D-ribonucleotide + H2O <=> Nicotinamide-beta-riboside + Orthophosphate (R02323, EC 3.1.3.5). Catalysed by 5'-nucleotidase: jk1044.
- Nicotinamide-beta-riboside <=> Nicotinamide. Nicotinamide-beta-riboside + Orthophosphate <=> Nicotinamide + alpha-D-Ribose 1-phosphate (R02294, EC 2.4.2.1). Catalysed by purine-nucleoside phosphorylase: deoD.
